Phosphatidylethanolamine biosynthesis in Poecilia mexicana

Class: Phospholipid metabolism. Proteins placed by automatic annotation (unreviewed entries).

Sub-pathway: phosphatidylethanolamine from CDP-diacylglycerol
Step 2 of 2: phosphatidylserine decarboxylase (EC 4.1.1.65). Genes: PISD (A0A3B3Z0R7)
  a 1,2-diacyl-sn-glycero-3-phospho-L-serine + H(+) = a 1,2-diacyl-sn-glycero-3-phosphoethanolamine + CO2 [RHEA:20828]

Not placed at a step:
Other members. Genes: ENSPMEG00000014299.1 (A0A3B3XAZ0), ENSPMEG00000000316.1 (A0A3B3YPA9)
